Organism: Hymenobacter ginkgonis. Proteins placed by automatic annotation (unreviewed entries).

Sub-pathway: L-homoserine from L-aspartate
Step 1 of 3: aspartate kinase (EC 2.7.2.4). Genes: GO988_04135 (A0A7K1TAS1)
  L-aspartate + ATP = 4-phospho-L-aspartate + ADP [RHEA:23776]
Step 1 of 3: aspartate kinase (EC 2.7.2.4); homoserine dehydrogenase (EC 1.1.1.3). Genes: thrA (GO988_18670, A0A7K1TIX4)
  L-aspartate + ATP = 4-phospho-L-aspartate + ADP [RHEA:23776]
  L-homoserine + NAD(+) = L-aspartate 4-semialdehyde + NADH + H(+) [RHEA:15757]
  L-homoserine + NADP(+) = L-aspartate 4-semialdehyde + NADPH + H(+) [RHEA:15761]
Step 2 of 3: aspartate-semialdehyde dehydrogenase (EC 1.2.1.11). Genes: asd (GO988_09565, A0A7K1TDV1)
  L-aspartate 4-semialdehyde + phosphate + NADP(+) = 4-phospho-L-aspartate + NADPH + H(+) [RHEA:24284]
Step 3 of 3: homoserine dehydrogenase (EC 1.1.1.3). Genes: GO988_02205 (A0A7K1T9Z7)
  L-homoserine + NADP(+) = L-aspartate 4-semialdehyde + NADPH + H(+) [RHEA:15761]

Sub-pathway: L-methionine from L-homocysteine (MetH route)
Step 1 of 1: methionine synthase (EC 2.1.1.13). Genes: metH (GO988_09365, A0A7K1TDQ2)
  (6S)-5-methyl-5,6,7,8-tetrahydrofolate + L-homocysteine = (6S)-5,6,7,8-tetrahydrofolate + L-methionine [RHEA:11172]

Sub-pathway: O-acetyl-L-homoserine from L-homoserine
Step 1 of 1: homoserine O-acetyltransferase (EC 2.3.1.31). Genes: metX (GO988_09455, A0A7K1TDR9)
  L-homoserine + acetyl-CoA = O-acetyl-L-homoserine + CoA [RHEA:13701]

Pathway: L-methionine biosynthesis via de novo pathway (amino-acid biosynthesis) in Hymenobacter ginkgonis.
